Glutathione biosynthesis in Pseudosulfitobacter pseudonitzschiae

Class: Sulfur metabolism. Proteins placed by automatic annotation (unreviewed entries).

Sub-pathway: glutathione from L-cysteine and L-glutamate
Step 2 of 2: glutathione synthase (EC 6.3.2.3). Genes: gshB (SUH3_21185, A0A073JCQ5), gshB (SULPSESMR1_00053, A0A221JVY1)
  gamma-L-glutamyl-L-cysteine + glycine + ATP = glutathione + ADP + phosphate + H(+) [RHEA:13557]
